EMBL GEMs Erwinia tracheiphila PSU 1: Reactions with no subsystem
Organism: Erwinia tracheiphila PSU 1
8 reactions and 8 genes.

1. Alcohol dehydrogenase (propanol), EC 1.1.1.202
   NAD+ + 1-Propanol <=> H+ + NADH + Propanal  (cytosol)
   Genes: WP_016190380.1

2. Oxygen Independent coproporphyrinogen-III oxidase
   2 S-Adenosyl-L-methionine + Coproporphyrinogen III + 2 NADPH + 2 Ferredoxin (oxidized form 4:2) => 2 CO2 + 2 5'-Deoxyadenosine + 2 H+ + 2 L-Methionine + 2 NADP+ + Protoporphyrinogen IX + 2 Ferredoxin (reduced form 4:2)  (cytosol)
   Genes: WP_016190667.1

3. Biomass reaction
   0.000215957 10-Formyltetrahydrofolate + 0.497466 L-Alanine + 0.000215957 S-Adenosyl-L-methionine + 0.286451 L-Arginine + 0.233442 L-Asparagine + 0.233442 L-Aspartate + 52.4155 ATP + 0.00504062 Calcium + 0.00504062 Chloride + 0.000557809 CoA + 9.68419e-05 Co2+ + 0.129292 CTP + 0.000686609 Cu2+ + 0.0886878 L-Cysteine + 0.0253397 DATP + 0.0261638 DCTP + 0.0261638 DGTP + 0.0253397 DTTP + 0.000215957 FAD + 0.00650293 Fe2+ + 0.00756142 Fe3+ + 0.254849 L-Glutamine + 0.254849 L-Glutamate + 0.59329 Glycine + 0.208303 GTP + 47.0666 H2O + 0.0917461 L-Histidine + 0.281354 L-Isoleucine + 0.189029 Potassium + 0.436303 L-Leucine + 0.332324 L-Lysine + 0.148832 L-Methionine + 0.00840103 Magnesium + 0.000215957 5,10-Methylenetetrahydrofolate + 0.000669178 Mn2+ + 9.68419e-05 Menaquinol 8 + 0.00177318 NAD+ + 0.000432883 NADP+ + 0.179414 L-Phenylalanine + 0.214074 L-Proline + 0.000215957 Pyridoxal 5'-phosphate + 0.000215957 Riboflavin + 0.208977 L-Serine + 0.004201 Sulfate + 0.000215957 5,6,7,8-Tetrahydrofolate + 0.000215957 Thiamine diphosphate + 0.245675 L-Threonine + 0.0550478 L-Tryptophan + 0.133541 L-Tyrosine + 0.0968419 Undecaprenyl-diphospho-N-acetylmuramoyl-(N-acetylglucosamine)-L-ala-D-glu-meso-2,6-diaminopimeloyl-D-ala-D-ala + 0.139553 UTP + 0.409798 L-Valine + 0.000330231 Zinc => 52.2462 ADP + 52.2462 H+ + 52.242 Phosphate + 0.749462 Diphosphate  (cytosol)

4. Flavodoxin reductase (NADPH), EC 1.19.1.1, 1.19.1.
   H+ + NADPH + Flavodoxin (oxidized) - obsolete => NADP+ + Flavodoxin (reduced) - obsolete  (cytosol)
   Genes: (WP_016190245.1 and WP_016191272.1) or (WP_016191272.1 and WP_016191937.1)

5. Glutaredoxin reductase, EC 1.8.4.2
   Glutaredoxin (oxidized) + 2 Reduced glutathione => Glutaredoxin (reduced) + Oxidized glutathione  (cytosol)
   Genes: WP_016189700.1 or WP_016191295.1

6. SCYSSL
   2 Reduced glutathione + S-Sulfo-L-cysteine <=> L-Cysteine + Oxidized glutathione + H+ + Sulfite  (cytosol)

7. Acetohydroxy acid isomeroreductase, EC 1.1.1.86
   (S)-2-Acetolactate + H+ + NADPH => (R)-2,3-Dihydroxy-3-methylbutanoate + NADP+  (cytosol)
   Genes: WP_016191545.1

8. Phosphonate hydrogenase (periplasm)
   H2O + Phosphonate => H2 + Phosphate  (periplasm)

Genes: WP_016190380.1, WP_016190667.1, WP_016190245.1, WP_016191272.1, WP_016191937.1, WP_016189700.1, WP_016191295.1, WP_016191545.1